Riboflavin biosynthesis in Bordetella pertussis 18323

Class: Cofactor biosynthesis. Proteins placed by automatic annotation (unreviewed entries).

Sub-pathway: 2-hydroxy-3-oxobutyl phosphate from D-ribulose 5-phosphate
Step 1 of 1: 3,4-dihydroxy-2-butanone-4-phosphate synthase (EC 4.1.99.12). Genes: ribB (BN118_0443, A0A0T7CK86), ribB (BN118_0876, A0A0T7CLB9)
  D-ribulose 5-phosphate = (2S)-2-hydroxy-3-oxobutyl phosphate + formate + H(+) [RHEA:18457]

Sub-pathway: 5-amino-6-(D-ribitylamino)uracil from GTP
Step 2 of 4: diaminohydroxyphosphoribosylaminopyrimidine deaminase (EC 3.5.4.26); 5-amino-6-(5-phosphoribosylamino)uracil reductase (EC 1.1.1.193). Genes: BN118_2859 (A0A0T7CRH5)
  2,5-diamino-6-hydroxy-4-(5-phosphoribosylamino)-pyrimidine + H2O + H(+) = 5-amino-6-(5-phospho-D-ribosylamino)uracil + NH4(+) [RHEA:21868]
  5-amino-6-(5-phospho-D-ribitylamino)uracil + NADP(+) = 5-amino-6-(5-phospho-D-ribosylamino)uracil + NADPH + H(+) [RHEA:17845]

Sub-pathway: riboflavin from 2-hydroxy-3-oxobutyl phosphate and 5-amino-6-(D-ribitylamino)uracil
Step 1 of 2: 6,7-dimethyl-8-ribityllumazine synthase (EC 2.5.1.78). Genes: ribH (BN118_0877, A0A0T7CLA2)
  (2S)-2-hydroxy-3-oxobutyl phosphate + 5-amino-6-(D-ribitylamino)uracil = 6,7-dimethyl-8-(1-D-ribityl)lumazine + phosphate + 2 H2O + H(+) [RHEA:26152]
